Organism: Saccharopolyspora hordei. Proteins placed by automatic annotation (unreviewed entries).

Sub-pathway: iminoaspartate from L-aspartate (oxidase route)
Step 1 of 1: L-aspartate oxidase (EC 1.4.3.16). Genes: HNR68_002015 (A0A853AGX0)
  L-aspartate + O2 = iminosuccinate + H2O2 [RHEA:25876]

Sub-pathway: nicotinate D-ribonucleotide from nicotinate
Step 1 of 1: nicotinate phosphoribosyltransferase (EC 6.3.4.21). Genes: HNR68_002663 (A0A853ANV2), HNR68_004940 (A0A853AUI0)
  5-phospho-alpha-D-ribose 1-diphosphate + nicotinate + ATP + H2O = nicotinate beta-D-ribonucleotide + ADP + phosphate + diphosphate [RHEA:36163]

Sub-pathway: nicotinate D-ribonucleotide from quinolinate
Step 1 of 1: nicotinate-nucleotide diphosphorylase (carboxylating) (EC 2.4.2.19). Genes: HNR68_002016 (A0A853AHW5)
  nicotinate beta-D-ribonucleotide + CO2 + diphosphate = quinolinate + 5-phospho-alpha-D-ribose 1-diphosphate + 2 H(+) [RHEA:12733]

Sub-pathway: deamido-NAD(+) from nicotinate D-ribonucleotide
Step 1 of 1: nicotinate-nucleotide adenylyltransferase (EC 2.7.7.18). Genes: nadD (HNR68_004728, A0A853ATZ5)
  nicotinate beta-D-ribonucleotide + ATP + H(+) = deamido-NAD(+) + diphosphate [RHEA:22860]

Sub-pathway: NAD(+) from deamido-NAD(+) (L-Gln route)
Step 1 of 1: NAD(+) synthase (glutamine-hydrolyzing) (EC 6.3.5.1). Genes: nadE (HNR68_004561, A0A853ATG6)
  deamido-NAD(+) + L-glutamine + ATP + H2O = L-glutamate + AMP + diphosphate + NAD(+) + H(+) [RHEA:24384]

Not placed at a step:
Other members. Genes: HNR68_002014 (A0A853AFP0)

Pathway: NAD(+) biosynthesis (cofactor biosynthesis) in Saccharopolyspora hordei.
